A KEGG organism pathway
Organism: Rheinheimera sp. D18 (Prokaryotes > Bacteria > other Gammaproteobacteria > Rheinheimera)
The steps and any description are KEGG's general ones. This genome's genes are matched to them by orthology.

Reactions:
  1-Hydroxymethylnaphthalene => 1-Naphthaldehyde. 1-Hydroxymethylnaphthalene + NAD+ <=> 1-Naphthaldehyde + NADH + H+ (R06917, EC 1.1.1.1). Catalysed by S-(hydroxymethyl)glutathione dehydrogenase / alcohol dehydrogenase: E0Z06_06450.
  (2-Naphthyl)methanol => 2-Naphthaldehyde. (2-Naphthyl)methanol + NAD+ <=> 2-Naphthaldehyde + NADH + H+ (R06927, EC 1.1.1.1). Catalysed by S-(hydroxymethyl)glutathione dehydrogenase / alcohol dehydrogenase: E0Z06_06450.

This pathway is Naphthalene degradation - Rheinheimera sp. D18.
KEGG pathway rhh00626
Class: Metabolism > Xenobiotics biodegradation and metabolism
